L-histidine degradation into L-glutamate in Bradyrhizobium canariense

Class: Amino-acid degradation. Proteins placed by automatic annotation (unreviewed entries).

Sub-pathway: N-formimidoyl-L-glutamate from L-histidine
Step 1 of 3: histidine ammonia-lyase (EC 4.3.1.3). Genes: hutH (SAMN05444158_6138, A0A1H2AG03)
  L-histidine = trans-urocanate + NH4(+) [RHEA:21232]
Step 2 of 3: urocanate hydratase (EC 4.2.1.49). Genes: hutU (SAMN05444158_6575, A0A1H2AXJ4)
  4-imidazolone-5-propanoate = trans-urocanate + H2O [RHEA:13101]
Step 3 of 3: imidazolonepropionase (EC 3.5.2.7). Genes: hutI (SAMN05444158_6576, A0A1H2AX38)
  4-imidazolone-5-propanoate + H2O = N-formimidoyl-L-glutamate [RHEA:23660]
